A6I3I7
Organism: Rattus norvegicus (translated from human by orthology)
Identifier: A6I3I7

Regulation collected from pathway and interaction resources:
- Prkn inhibits A6I3I7 [SIGNOR; PMID 32786404]
- Esr1 induces transcription of A6I3I7 [ExTRI, PAZAR, RegNetwork, TRED, DoRothEA confidence A; PMID 10738912, 10779508, 15525592, 16861234, 8441416, 8873065]
- Cebpe (CCAAT/enhancer-binding protein epsilon) induces transcription of A6I3I7 [ExTRI, RegNetwork, SIGNOR, TRED, TRRUST, DoRothEA confidence A; PMID 10556201, 12522000, 15588942]
- Esrra (Steroid hormone receptor ERR1) induces transcription of A6I3I7 [ExTRI, NTNU.Curated; PMID 10779508, 9286700]
- Sp1 (Transcription factor Sp1) induces transcription of A6I3I7 [ExTRI, RegNetwork, TRED, TRRUST, DoRothEA confidence A; PMID 10845904, 9666128]
- Etv5 induces transcription of A6I3I7 [ExTRI, NTNU.Curated; PMID 15525592]
- Transcription factors without a cited paper, each regulates transcription of A6I3I7: Ets1 [PAZAR, RegNetwork, TRED, DoRothEA confidence A]
- Binding partners, no direction known: Cd14 [HPRD, InnateDB, SPIKE; PMID 11083760, 16189514]; Lyz2 [HPRD, SPIKE; PMID 9359845, 16189514]